Chemokine signaling pathway - Mesocricetus auratus (golden hamster)
KEGG pathway maua04062
Organism: Mesocricetus auratus (golden hamster) (Eukaryotes > Animals > Mammals > Rodents)
Derived from the reference map by orthology, which does not show that the pathway is active here.
Class: Organismal Systems > Immune system

Interactions and regulation (reference wiring, genes placed by orthology):
  Key: -> activation, -| inhibition, => induced expression, =| repressed expression, --- binding, -+- dissociation, ..> indirect effect, -/- lost interaction, ... state change.
  Cxcl9 group (Cxcl9, Cxcl10, Cxcl11, Cxcl12, Cxcl13, Cxcl16, Cxcl14, Cx3cl1, Ccl3, Ccl5, Ccl16, Ccl17, Ccl19, Ccl20, Ccl21, Ccl22, Ccl24, Ccl25, Ccl28, 101827575 [CXCL1_2_3], 101834882 [CXCL1_2_3], 121140874 [CXCL1_2_3], 101835923 [CXCL5_6], 101837507 [PPBP], 121140873 [PF4], 101830061 [XCL], 101838866 [CCL2], 101839392 [CCL2], 101831947 [CCL4], 101843608 [CCL6], 101839663 [CCL7], 101824449 [CCL8], 110342183 [CCL9], 101839133 [CCL11], 101839228 [CCL27]) -> Cxcr2 group (Cxcr2, Cxcr3, Cxcr4, Cxcr5, Cxcr6, Xcr1, Cx3cr1, Ccr8, Ccr6, Ccr9, Ccr4, Ccr7, Ccr2, Ccr3, Ccr10, 101823543 [CXCR1], 101833790 [CCR5], 101834498 [CCR1], 101834765 [CCR1]) (binding/association)
  Cxcr2 group -> Jak2/Jak3; Gnai1/Gnai3/Gnai2
  Cxcr2 group is linked to Gnaq (relation type not given)
  Jak2/Jak3 -> Stat1 group (Stat1, Stat2, Stat3, Stat5b) (phosphorylation)
  Gnai1/Gnai3/Gnai2 -| Adcy1 group (Adcy1, Adcy2, Adcy3, Adcy4, Adcy5, Adcy6, Adcy7, Adcy8, Adcy9)
  Gnai1/Gnai3/Gnai2 -> Lyn group (Lyn, Hck, Fgr, Src)
  Gnai1/Gnai3/Gnai2 -+- Gnb1 group (Gnb1, Gnb2, Gnb3, Gnb4, Gnb5, Gng2, Gng3, Gng4, Gng5, Gng7, Gng8, Gng10, Gng11, Gng14, Gng12, Gng13, Gngt1, Gngt2, 121133917 [GNG10], 121135971 [GNG10], 121143991 [GNG10])
  Adcy1 group -> Prkaca/Prkacb via 3',5'-Cyclic AMP
  Gnb1 group -> Prex1; Pik3cb group (Pik3cb, Pik3cd, Pik3ca, Pik3r2, Pik3r1, 101831400 [PIK3R1_2_3]); Plcb1 group (Plcb1, Plcb3, Plcb4, Plcb2, Plcg1, Plcg2)
  Pik3cb group -> Hras group (Hras, Kras, Nras, 121137054 [NRAS]); Prkcz (indirect effect)
  Pik3cb group -> Akt1/Akt3/Akt2; Prex1 via Phosphatidylinositol-3,4,5-trisphosphate
  Pik3cb group -> Itk
  Pik3cb group -> Ptk2 (phosphorylation)
  Prkcz -> Mapk1/Mapk3
  Hras group -> Raf1/Braf
  Raf1/Braf -> Map2k1 (phosphorylation)
  Map2k1 -> Mapk1/Mapk3 (phosphorylation)
  Prex1 -> Rac1/Rac2/Rac3
  Rac1/Rac2/Rac3 -> Pak1 (indirect effect)
  Akt1/Akt3/Akt2 ..> Chuk/Ikbkb/Ikbkg (phosphorylation)
  Akt1/Akt3/Akt2 -| Gsk3a/Gsk3b; Foxo3 (phosphorylation)
  Chuk/Ikbkb/Ikbkg phosphorylates Nfkbia/Nfkbib
  Nfkbia/Nfkbib -+- Nfkb1/Rela
  Itk -> Vav1/Vav2/Vav3
  Vav1/Vav2/Vav3 -> Rac1/Rac2/Rac3; Rhoa/101833518 [RHOA]
  Vav1/Vav2/Vav3 -> Cdc42/101824325 [CDC42] (indirect effect)
  Cdc42/101824325 [CDC42] -> Pak1; Was; the complex of Pard3 + Prkcz + Tiam1
  Rhoa/101833518 [RHOA] -> Rock1/Rock2
  Ptk2 -> Pxn (phosphorylation)
  Ptk2 --- Bcar1
  Bcar1 --- Crkl/Crk
  Plcb1 group -> D-myo-Inositol 1,4,5-trisphosphate
  Plcb1 group -> Prkcb/Prkcd via Diacylglycerol
  Prkcb/Prkcd -> Ncf1; Ptk2b (indirect effect)
  Ptk2b -> the complex of Ptk2 + Crkl/Crk + Bcar1 + Pxn
  Lyn group -> Shc1 group (Shc1, Shc2, Shc3, Shc4); Itk
  Lyn group -> Pik3cb group; the complex of Dock2 + Elmo1; Ptk2b; Ptk2 (phosphorylation)
  Lyn group is linked to Pik3cg/Pik3r6/Pik3r5 (relation type not given)
  Shc1 group --- Grb2
  Grb2 --- Sos2/Sos1
  Sos2/Sos1 -> Hras group (indirect effect)
  Pik3cg/Pik3r6/Pik3r5 is linked to Phosphatidylinositol-3,4,5-trisphosphate (relation type not given)
  Pik3cg/Pik3r6/Pik3r5 is linked to Itk, Ptk2, Hras group and Prkcz (relation type not given)
  the complex of Dock2 + Elmo1 -> Rac1/Rac2/Rac3
  Ptk2b --- Pxn; Crkl/Crk
  Gnaq is linked to Plcb1 group (relation type not given)
  Grk1 group (Grk1, Grk2, Grk3, Grk6, Grk5, Grk4) phosphorylates Cxcr2 group
  Tiam1 -> Rac1/Rac2/Rac3
  Arrb1/Arrb2 --- Cxcr2 group
  Diacylglycerol -> Rasgrp2 (indirect effect)
  Rasgrp2 -> Rap1a/Rap1b
  Rap1a/Rap1b -> Cdc42/101824325 [CDC42] (indirect effect)
  Calcium cation -> Rasgrp2 (indirect effect)
  Calcium cation -> Prkcb/Prkcd

Genes:
  Grk1 (101839768): rhodopsin kinase GRK1 [K00909; EC 2.7.11.14]
  Grk2 (101825875): beta-adrenergic receptor kinase 1 [K00910; EC 2.7.11.15]
  Grk3 (101842273): LOW QUALITY PROTEIN: beta-adrenergic receptor kinase 2 [K00910; EC 2.7.11.15]
  Pik3cb (101823280): phosphatidylinositol 4,5-bisphosphate 3-kinase catalytic subunit beta isoform [K00922; EC 2.7.1.153]
  Pik3cd (101828739): phosphatidylinositol 4,5-bisphosphate 3-kinase catalytic subunit delta isoform isoform X4 [K00922; EC 2.7.1.153]
  Pik3ca (101843471): phosphatidylinositol 4,5-bisphosphate 3-kinase catalytic subunit alpha isoform [K00922; EC 2.7.1.153]
  Plcg1 (101824564): LOW QUALITY PROTEIN: 1-phosphatidylinositol 4,5-bisphosphate phosphodiesterase gamma-1 [K01116; EC 3.1.4.11]
  Bad (101836153): bcl2-associated agonist of cell death isoform X1 [K02158]
  Nfkb1 (101839499): nuclear factor NF-kappa-B p105 subunit isoform X1 [K02580]
  Nfkbib (101831453): NF-kappa-B inhibitor beta [K02581]
  Pik3r2 (101829045): phosphatidylinositol 3-kinase regulatory subunit beta isoform X2 [K02649]
  101831400: phosphatidylinositol 3-kinase regulatory subunit gamma isoform X1 [K02649]
  Pik3r1 (101835039): phosphatidylinositol 3-kinase regulatory subunit alpha isoform X1 [K02649]
  Hras (101838968): GTPase HRas isoform X1 [K02833]
  Gsk3b (101836282): glycogen synthase kinase-3 beta isoform X1 [K03083; EC 2.7.11.26]
  Sos2 (101840462): LOW QUALITY PROTEIN: son of sevenless homolog 2 [K03099]
  Sos1 (101842876): son of sevenless homolog 1 [K03099]
  101823543: C-X-C chemokine receptor type 1 [K04175]
  101834498: C-C chemokine receptor 1-like protein 1 [K04176]
  101834765: C-C chemokine receptor type 1 [K04176]
  Ccr2 (121132779): C-C chemokine receptor type 2 [K04177]
  Ccr3 (101834222): C-C chemokine receptor type 3 [K04178]
  Ccr4 (101838407): C-C chemokine receptor type 4 [K04179]
  101833790: C-C chemokine receptor type 5 [K04180]
  Ccr6 (101844228): C-C chemokine receptor type 6 [K04181]
  Ccr7 (101827507): C-C chemokine receptor type 7 [K04182]
  Ccr8 (101825257): C-C chemokine receptor type 8 [K04183]
  Ccr9 (101831968): C-C chemokine receptor type 9 [K04184]
  Ccr10 (101830506): C-C chemokine receptor type 10 [K04185]
  Cxcr3 (101828396): C-X-C chemokine receptor type 3 [K04188]
  Cxcr4 (101843789): C-X-C chemokine receptor type 4 isoform X1 [K04189]
  Cxcr5 (101833055): C-X-C chemokine receptor type 5 [K04190]
  Cxcr6 (106022150): C-X-C chemokine receptor type 6 [K04191]
  Cx3cr1 (101825513): CX3C chemokine receptor 1 [K04192]
  Xcr1 (101835021): XC chemokine receptor 1 [K04193]
  Pard3 (101831084): partitioning defective protein 3 [K04237]
  Prkaca (101840885): cAMP-dependent protein kinase catalytic subunit alpha isoform X1 [K04345; EC 2.7.11.11]
  Prkacb (101841299): cAMP-dependent protein kinase catalytic subunit beta isoform X1 [K04345; EC 2.7.11.11]
  Gng14 (101837924): putative guanine nucleotide-binding protein G(I)/G(S)/G(O) subunit gamma-14 [K04347]
  Gng12 (101844364): guanine nucleotide-binding protein G(I)/G(S)/G(O) subunit gamma-12 [K04347]
  Rap1a (101841364): ras-related protein Rap-1A isoform X1 [K04353]
  Grb2 (101842418): growth factor receptor-bound protein 2 [K04364]
  Braf (101823512): serine/threonine-protein kinase B-raf isoform X1 [K04365; EC 2.7.11.1]
  Raf1 (101843997): RAF proto-oncogene serine/threonine-protein kinase isoform X2 [K04366; EC 2.7.11.1]
  Map2k1 (101831139): dual specificity mitogen-activated protein kinase kinase 1 isoform X1 [K04368; EC 2.7.12.2]
  Mapk1 (101825943): mitogen-activated protein kinase 1 [K04371; EC 2.7.11.24]
  Mapk3 (101841668): LOW QUALITY PROTEIN: mitogen-activated protein kinase 3 [K04371; EC 2.7.11.24]
  Rac1 (101841113): ras-related C3 botulinum toxin substrate 1 isoform X2 [K04392]
  101824325: cell division control protein 42 homolog [K04393]
  Cdc42 (101826731): cell division control protein 42 homolog isoform X1 [K04393]
  Pak1 (101843056): serine/threonine-protein kinase PAK 1 [K04409; EC 2.7.11.1]
  Crkl (101823304): crk-like protein [K04438]
  Crk (101839264): adapter molecule crk isoform X1 [K04438]
  Arrb1 (101830519): beta-arrestin-1 isoform X3 [K04439]
  Arrb2 (101837931): beta-arrestin-2 isoform X1 [K04439]
  Jak2 (101831977): tyrosine-protein kinase JAK2 [K04447; EC 2.7.10.2]
  Akt1 (101825464): RAC-alpha serine/threonine-protein kinase [K04456; EC 2.7.11.1]
  Akt3 (101840296): RAC-gamma serine/threonine-protein kinase [K04456; EC 2.7.11.1]
  Akt2 (101842312): RAC-beta serine/threonine-protein kinase isoform X1 [K04456; EC 2.7.11.1]
  Chuk (101837015): inhibitor of nuclear factor kappa-B kinase subunit alpha isoform X1 [K04467; EC 2.7.11.10]
  Rhoa (101831918): transforming protein RhoA [K04513]
  101833518: transforming protein RhoA-like [K04513]
  Rock1 (101843167): rho-associated protein kinase 1 isoform X1 [K04514; EC 2.7.11.39]
  Gnb1 (101843384): guanine nucleotide-binding protein G(I)/G(S)/G(T) subunit beta-1 [K04536]
  Gnb2 (101832216): guanine nucleotide-binding protein G(I)/G(S)/G(T) subunit beta-2 [K04537]
  Gnb4 (101842944): guanine nucleotide-binding protein subunit beta-4 [K04538]
  Gnb5 (101839471): guanine nucleotide-binding protein subunit beta-5 [K04539]
  Gng3 (101825356): guanine nucleotide-binding protein G(I)/G(S)/G(O) subunit gamma-3 [K04540]
  Gng4 (101830234): guanine nucleotide-binding protein G(I)/G(S)/G(O) subunit gamma-4 [K04541]
  Gng5 (106022105): guanine nucleotide-binding protein G(I)/G(S)/G(O) subunit gamma-5 [K04542]
  Gng7 (101824998): guanine nucleotide-binding protein G(I)/G(S)/G(O) subunit gamma-7 [K04543]
  Gng8 (101837670): guanine nucleotide-binding protein G(I)/G(S)/G(O) subunit gamma-8 [K04544]
  Gng10 (101844067): guanine nucleotide-binding protein G(I)/G(S)/G(O) subunit gamma-10 [K04545]
  121133917: guanine nucleotide-binding protein G(I)/G(S)/G(O) subunit gamma-10 [K04545]
  121135971: guanine nucleotide-binding protein G(I)/G(S)/G(O) subunit gamma-10 [K04545]
  121143991: guanine nucleotide-binding protein G(I)/G(S)/G(O) subunit gamma-10 [K04545]
  Gng11 (101825958): guanine nucleotide-binding protein G(I)/G(S)/G(O) subunit gamma-11 [K04546]
  Gng13 (101841484): guanine nucleotide-binding protein G(I)/G(S)/G(O) subunit gamma-13 [K04547]
  Gngt1 (101825697): guanine nucleotide-binding protein G(T) subunit gamma-T1 [K04548]
  Gngt2 (101827062): guanine nucleotide-binding protein G(I)/G(S)/G(O) subunit gamma-T2 [K04549]
  Gnai1 (101828746): guanine nucleotide-binding protein G(i) subunit alpha-1 [K04630]
  Gnai3 (101831676): guanine nucleotide-binding protein G(i) subunit alpha-3 [K04630]
  Gnai2 (101832028): guanine nucleotide-binding protein G(i) subunit alpha-2 [K04630]
  Gnaq (101825355): guanine nucleotide-binding protein G(q) subunit alpha [K04634]
  Stat3 (101834358): signal transducer and activator of transcription 3 isoform X1 [K04692]
  Nfkbia (101835014): NF-kappa-B inhibitor alpha [K04734]
  Rela (101831177): transcription factor p65 isoform X1 [K04735]
  Cxcr2 (101823808): C-X-C chemokine receptor type 2 [K05050]
  121140873: platelet factor 4-like [K05407]
  Ccl3 (101832203): chemokine (C-C motif) ligand 3 precursor [K05408]
  Cxcl9 (110340548): C-X-C motif chemokine 9 [K05416]
  101827575: C-X-C motif chemokine 2-like [K05505]
  101834882: C-X-C motif chemokine 2 [K05505]
  121140874: growth-regulated alpha protein [K05505]
  101835923: alveolar macrophage chemotactic factor [K05506]
  101830061: lymphotactin [K05507]
  Cx3cl1 (101827778): fractalkine isoform X2 [K05508]
  101839663: C-C motif chemokine 7 [K05509]
  101843608: C-C motif chemokine 6 [K05510]
  Ccl19 (101836222): C-C motif chemokine 19 isoform X2 [K05512]
  Ccl28 (101843973): C-C motif chemokine 28 [K05513]
  Src (101834139): proto-oncogene tyrosine-protein kinase Src isoform X1 [K05704; EC 2.7.10.2]
  Ptk2 (101843989): focal adhesion kinase 1 isoform X1 [K05725; EC 2.7.10.2]
  Bcar1 (101826097): breast cancer anti-estrogen resistance protein 1 isoform X2 [K05726]
  Vav1 (101822781): proto-oncogene vav [K05730]
  Vav2 (101829386): guanine nucleotide exchange factor VAV2 isoform X6 [K05730]
  Vav3 (101838062): guanine nucleotide exchange factor VAV3 isoform X2 [K05730]
  Tiam1 (101830242): T-lymphoma invasion and metastasis-inducing protein 1 isoform X1 [K05731]
  Was (101838897): wiskott-Aldrich syndrome protein [K05747]
  Pxn (101834032): paxillin isoform X1 [K05760]
  Lyn (101823786): tyrosine-protein kinase Lyn isoform X1 [K05854; EC 2.7.10.2]
  Plcb1 (101830949): 1-phosphatidylinositol 4,5-bisphosphate phosphodiesterase beta-1 isoform X1 [K05858; EC 3.1.4.11]
  Plcb3 (101834401): 1-phosphatidylinositol 4,5-bisphosphate phosphodiesterase beta-3 isoform X1 [K05858; EC 3.1.4.11]
  Plcb4 (101834708): 1-phosphatidylinositol 4,5-bisphosphate phosphodiesterase beta-4 isoform X1 [K05858; EC 3.1.4.11]
  Plcb2 (101842030): 1-phosphatidylinositol 4,5-bisphosphate phosphodiesterase beta-2 isoform X1 [K05858; EC 3.1.4.11]
  Plcg2 (101831758): 1-phosphatidylinositol 4,5-bisphosphate phosphodiesterase gamma-2 [K05859; EC 3.1.4.11]
  Ptk2b (101835508): protein-tyrosine kinase 2-beta isoform X1 [K05871; EC 2.7.10.2]
  Prkcd (101842470): protein kinase C delta type isoform X2 [K06068; EC 2.7.11.13]
  Shc1 (101841290): SHC-transforming protein 1 isoform X1 [K06279]
  Ikbkb (101834429): inhibitor of nuclear factor kappa-B kinase subunit beta isoform X2 [K07209; EC 2.7.11.10]
  Ikbkg (101824046): NF-kappa-B essential modulator isoform X1 [K07210]
  Itk (101838481): tyrosine-protein kinase ITK/TSK [K07363; EC 2.7.10.2]
  Gnb3 (101842314): guanine nucleotide-binding protein G(I)/G(S)/G(T) subunit beta-3 isoform X1 [K07825]
  Gng2 (101837281): guanine nucleotide-binding protein G(I)/G(S)/G(O) subunit gamma-2 isoform X2 [K07826]
  Kras (101835944): GTPase KRas isoform X1 [K07827]
  Nras (101841999): GTPase NRas isoform X1 [K07828]
  121137054: GTPase NRas-like [K07828]
  Rap1b (101823756): ras-related protein Rap-1b [K07836]
  Rac2 (101824666): ras-related C3 botulinum toxin substrate 2 [K07860]
  Rac3 (101835840): ras-related C3 botulinum toxin substrate 3 isoform X1 [K07861]
  Ncf1 (106021959): neutrophil cytosol factor 1 [K08011]
  Adcy1 (101822607): adenylate cyclase type 1 [K08041; EC 4.6.1.1]
  Adcy2 (101836580): adenylate cyclase type 2 isoform X2 [K08042; EC 4.6.1.1]
  Adcy3 (101844476): LOW QUALITY PROTEIN: adenylate cyclase type 3 [K08043; EC 4.6.1.1]
  Adcy4 (101841504): adenylate cyclase type 4 [K08044; EC 4.6.1.1]
  Adcy5 (101827234): adenylate cyclase type 5 [K08045; EC 4.6.1.1]
  Adcy6 (101835563): LOW QUALITY PROTEIN: adenylate cyclase type 6 [K08046; EC 4.6.1.1]
  Adcy7 (101839314): adenylate cyclase type 7 isoform X2 [K08047; EC 4.6.1.1]
  Adcy8 (101827170): adenylate cyclase type 8 isoform X1 [K08048; EC 4.6.1.1]
  Adcy9 (101842546): adenylate cyclase type 9 isoform X2 [K08049; EC 4.6.1.1]
  Grk6 (101828206): G protein-coupled receptor kinase 6 isoform X2 [K08291; EC 2.7.11.16]
  Grk5 (101834234): G protein-coupled receptor kinase 5 [K08291; EC 2.7.11.16]
  Grk4 (101843576): G protein-coupled receptor kinase 4 isoform X1 [K08291; EC 2.7.11.16]
  Gsk3a (101829226): glycogen synthase kinase-3 alpha isoform X1 [K08822; EC 2.7.11.26]
  Fgr (101824636): tyrosine-protein kinase Fgr [K08891; EC 2.7.10.2]
  Hck (101836672): tyrosine-protein kinase HCK [K08893; EC 2.7.10.2]
  Foxo3 (101826007): forkhead box protein O3 [K09408]
  101837507: platelet basic protein [K10029]
  Cxcl12 (101838717): stromal cell-derived factor 1 isoform X1 [K10031]
  Cxcl13 (101830413): C-X-C motif chemokine 13 precursor [K10032]
  Cxcl14 (101834650): C-X-C motif chemokine 14 [K10033]
  Cxcl16 (101838392): C-X-C motif chemokine 16 [K10035]
  Jak3 (101842209): tyrosine-protein kinase JAK3 [K11218; EC 2.7.10.2]
  Stat1 (101827798): signal transducer and activator of transcription 1-alpha/beta [K11220]
  Stat2 (101830537): signal transducer and activator of transcription 2 [K11221]
  Stat5b (101835654): signal transducer and activator of transcription 5B isoform X1 [K11224]
  Rasgrp2 (101840143): RAS guanyl-releasing protein 2 isoform X1 [K12361]
  Prex1 (101839921): phosphatidylinositol-3,4,5-trisphosphate-dependent Rac exchanger 1 protein [K12365]
  Elmo1 (101836978): engulfment and cell motility protein 1 [K12366]
  Dock2 (101843588): dedicator of cytokinesis protein 2 [K12367]
  Ccl5 (101832468): C-C motif chemokine 5 [K12499]
  Cxcl10 (101833485): C-X-C motif chemokine 10 precursor [K12671]
  Cxcl11 (101833230): C-X-C motif chemokine 11 [K12672]
  101831947: C-C motif chemokine 4 [K12964]
  Ccl25 (101839617): C-C motif chemokine 25 [K13072]
  101838866: C-C motif chemokine 12 [K14624]
  101839392: C-C motif chemokine 2 [K14624]
  Ccl20 (101834223): C-C motif chemokine 20 precursor [K14625]
  Ccl21 (101838509): C-C motif chemokine 21 [K16062]
  101824449: C-C motif chemokine 8 [K16596]
  101839133: eotaxin [K16597]
  101839228: C-C motif chemokine 27 isoform X3 [K16598]
  Rock2 (101838535): rho-associated protein kinase 2 isoform X1 [K17388; EC 2.7.11.39]
  Shc2 (101843435): SHC-transforming protein 2 [K17447]
  Shc3 (101832424): SHC-transforming protein 3 [K17448]
  Shc4 (101841602): SHC-transforming protein 4 [K17449]
  Prkcz (101837450): LOW QUALITY PROTEIN: protein kinase C zeta type [K18952; EC 2.7.11.13]
  Prkcb (101824743): protein kinase C beta type isoform X1 [K19662; EC 2.7.11.13]
  Ccl17 (101828037): C-C motif chemokine 17 [K21083]
  Ccl16 (106021657): C-C motif chemokine 16 [K21093]
  Ccl22 (101827517): C-C motif chemokine 22 precursor [K21095]
  Ccl24 (101843343): C-C motif chemokine 24 [K21097]
  Pik3cg (101833768): phosphatidylinositol 4,5-bisphosphate 3-kinase catalytic subunit gamma isoform [K21289; EC 2.7.1.153]
  Pik3r6 (101844531): phosphoinositide 3-kinase regulatory subunit 6 isoform X1 [K21290]
  Pik3r5 (101844631): phosphoinositide 3-kinase regulatory subunit 5 isoform X1 [K21290]
  110342183: C-C motif chemokine 6 isoform X1 [K22671]
